Pyrimidine degradation in Duncaniella sp. C9

Genome GCF_004803935.1 (Bacteroidota); 3 of 7 orthologous groups present.

- RidA, Enamine deaminase RidA (COG0251; EC 3.5.99.10): E7745_RS09700 (WP_107031869.1, 124 aa)
  (1) 2-iminobutanoate + H2O = 2-oxobutanoate + NH4(+). (2) 2-iminopropanoate + H2O = pyruvate + NH4(+)
- NfnB, Malonic semialdehyde reductase (COG0778; EC 1.1.1.298): E7745_RS04095 (WP_123398108.1, 178 aa), E7745_RS06225 (WP_136408489.1, 194 aa), E7745_RS07005 (WP_124075789.1, 204 aa), E7745_RS09850 (WP_136408755.1, 174 aa), E7745_RS10730 (WP_136408814.1, 250 aa), E7745_RS14000 (WP_124076309.1, 250 aa)
  3-hydroxypropanoate + NADP(+) = 3-oxopropanoate + NADPH + H(+)
- RutF, NADH-flavin reductase (COG1853; EC 1.5.1.42): E7745_RS12990 (WP_107031325.1, 186 aa)
  FMNH2 + NAD(+) = FMN + NADH + 2 H(+)
Not found in this genome: SsuD (COG2141), PncA (COG1335), YdfG (COG4221), UraA (COG2233)
